Galactose metabolism in unclassified Clostridiales Family XIII. Incertae Sedis (metagenomic species pangenome msp_0707)
Subsystem of Gut microbiome atlas model msp_0707, a genome-scale metabolic model of unclassified Clostridiales Family XIII. Incertae Sedis (metagenomic species pangenome msp_0707). It holds 18 reactions.
The model file names no subsystems; reactions are grouped by the subsystem or pathway that their identifiers have in BiGG, VMH, KEGG or MetaCyc, so a group may be only a fragment of its pathway.

- UDP-glucose <=> UDP-galactose in the cytosol. UDPglucose 4-epimerase (EC 5.1.3.2), no gene assigned.
- H2O + Galactosylglycerol => Glycerol + Galactose in the cytosol. Galactosylglycerol galactohydrolase (EC 3.2.1.22), no gene assigned.
- ATP + Galactose => ADP + D-Galactose 1-phosphate in the cytosol. ATP:D-galactose 1-phosphotransferase (EC 2.7.1.6), no gene assigned.
- H2O + Galactinol => Galactose + L-Inositol in the cytosol. 1-alpha-D-Galactosyl-myo-inositol galactohydrolase (EC 3.2.1.22), no gene assigned.
- H2O + Epimelibiose => Galactose + D-Mannose in the cytosol. Epimelibiose galactohydrolase (EC 3.2.1.22), no gene assigned.
- H2O + Melibiitol => Galactose + Sorbitol in the cytosol. Melibiitol galactohydrolase (EC 3.2.1.22), no gene assigned.
- 6-Phospho-D-galactose <=> D-Tagatose 6-phosphate in the cytosol. D-Galactose 6-phosphate ketol-isomerase (EC 5.3.1.26), no gene assigned.
- ATP + D-Tagatose 6-phosphate => ADP + D-Tagatose 1,6-biphosphate in the cytosol. ATP:D-tagatose-6-phosphate 1-phosphotransferase (EC 2.7.1.11, 2.7.1.144, 2.7.1.145, 2.7.1.56), no gene assigned.
- ITP + D-Tagatose 6-phosphate <=> IDP + D-Tagatose 1,6-biphosphate in the cytosol. ITP:D-Tagatose 6-phosphate 1-phosphotransferase (EC 2.7.1.11), no gene assigned.
- CTP + D-Tagatose 6-phosphate => CDP + D-Tagatose 1,6-biphosphate in the cytosol. CTP:D-Tagatose 6-phosphate 1-phosphotransferase (EC 2.7.1.11), no gene assigned.
- UTP + D-Tagatose 6-phosphate => UDP + D-Tagatose 1,6-biphosphate in the cytosol. UTP:D-Tagatose 6-phosphate 1-phosphotransferase (EC 2.7.1.11), no gene assigned.
- H2O + Stachyose => Galactose + Melitose in the cytosol. a-galactosidase (stachyose) (EC 3.2.1.22), no gene assigned.
- H2O + Melitose => Sucrose + Galactose in the cytosol. Raffinose galactohydrolase (EC 3.2.1.22), no gene assigned.
- H2O + Sucrose => D-Glucose + D-Fructose in the cytosol. alpha-D-Glucoside glucohydrolase (EC 3.2.1.20, 3.2.1.26, 3.2.1.48), no gene assigned.
- H2O + Manninotriose => Galactose + Melibiose in the cytosol. rxn03838 (EC 3.2.1.22), no gene assigned.
- H2O + Melibiose => D-Glucose + Galactose in the cytosol. alpha-D-Glucoside glucohydrolase (EC 3.2.1.20, 3.2.1.22), no gene assigned.
- H+ + N-Acetyl-D-chondrosamine + Protein N-pros-phosphohistidine => N-Acetyl-D-galactosamine 6-phosphate + Protein histidine in the cytosol. Protein-N(pai)-phosphohistidine:N-Acetyl-D-galactosamine (EC 2.7.1.69), no gene assigned.
- H+ + D-Chondrosamine + Protein N-pros-phosphohistidine => D-Galactosamine 6-phosphate + Protein histidine in the cytosol. Protein-N(pai)-phosphohistidine:D-Galactosamine (EC 2.7.1.69), no gene assigned.